A KEGG organism pathway
Organism: Variovorax boronicumulans (Prokaryotes > Bacteria > Betaproteobacteria > Variovorax)
Derived from the reference map by orthology, which does not show that the pathway is active here.

[Reaction sequence 1]
(1) Phosphoenolpyruvate + CO2 => Oxaloacetate. Orthophosphate + Oxaloacetate <=> H2O + Phosphoenolpyruvate + CO2 (R00345, EC 4.1.1.31). Catalysed by phosphoenolpyruvate carboxylase: CKY39_25920.
(2) Oxaloacetate => (S)-Malate. (S)-Malate + NAD+ <=> Oxaloacetate + NADH + H+ (R00342, EC 1.1.1.37). Catalysed by malate dehydrogenase: CKY39_25590.

[Reaction sequence 2 (genes listed for only part of it)]
(1) CO2 + D-Ribulose 1,5-bisphosphate => 3-Phospho-D-glycerate. Reaction R00024. No gene is listed for this step.
(2) 3-Phospho-D-glycerate => 3-Phospho-D-glyceroyl phosphate. ATP + 3-Phospho-D-glycerate <=> ADP + 3-Phospho-D-glyceroyl phosphate (R01512, EC 2.7.2.3). Catalysed by phosphoglycerate kinase: pgk (CKY39_31975).
(3) 3-Phospho-D-glyceroyl phosphate => D-Glyceraldehyde 3-phosphate. D-Glyceraldehyde 3-phosphate + Orthophosphate + NAD+ <=> 3-Phospho-D-glyceroyl phosphate + NADH + H+ (R01061, EC 1.2.1.12). Catalysed by glyceraldehyde 3-phosphate dehydrogenase (phosphorylating): gap (CKY39_32770).
(4) D-Glyceraldehyde 3-phosphate <=> Glycerone phosphate (R01015, EC 5.3.1.1). Catalysed by triosephosphate isomerase (TIM): CKY39_22810.
(5) D-Glyceraldehyde 3-phosphate + Glycerone phosphate => D-Fructose 1,6-bisphosphate. D-Fructose 1,6-bisphosphate <=> Glycerone phosphate + D-Glyceraldehyde 3-phosphate (R01068, EC 4.1.2.13). Catalysed by fructose-bisphosphate aldolase, class II: CKY39_31955.
(6) D-Fructose 1,6-bisphosphate => D-Fructose 6-phosphate. D-Fructose 1,6-bisphosphate + H2O <=> D-Fructose 6-phosphate + Orthophosphate (R00762, EC 3.1.3.11). Catalysed by fructose-1,6-bisphosphatase I: CKY39_24935.
(7) D-Fructose 6-phosphate + D-Glyceraldehyde 3-phosphate <=> D-Erythrose 4-phosphate + D-Xylulose 5-phosphate (R01067, EC 2.2.1.1). Catalysed by transketolase: CKY39_03885, CKY39_03890, CKY39_32775.
(8) D-Erythrose 4-phosphate + Glycerone phosphate => Sedoheptulose 1,7-bisphosphate. Sedoheptulose 1,7-bisphosphate <=> Glycerone phosphate + D-Erythrose 4-phosphate (R01829, EC 4.1.2.13). Catalysed by fructose-bisphosphate aldolase, class II: CKY39_31955.
(9) From the product of step 7: D-Erythrose 4-phosphate + D-Fructose 6-phosphate => Sedoheptulose 7-phosphate + D-Glyceraldehyde 3-phosphate. Sedoheptulose 7-phosphate + D-Glyceraldehyde 3-phosphate <=> D-Erythrose 4-phosphate + D-Fructose 6-phosphate (R08575, EC 2.2.1.2). Catalysed by transaldolase: tal (CKY39_05545), CKY39_05605.
(10) From the product of step 8: Sedoheptulose 1,7-bisphosphate => Sedoheptulose 7-phosphate. Reaction R01845. No gene is listed for this step.
(11) Sedoheptulose 7-phosphate + D-Glyceraldehyde 3-phosphate <=> D-Ribose 5-phosphate + D-Xylulose 5-phosphate (R01641, EC 2.2.1.1). Catalysed by transketolase: CKY39_03885, CKY39_03890, CKY39_32775.
(12) D-Ribose 5-phosphate <=> D-Ribulose 5-phosphate (R01056, EC 5.3.1.6). Catalysed by ribose 5-phosphate isomerase A: CKY39_20225.
(13) From the product of step 11: D-Xylulose 5-phosphate => D-Ribulose 5-phosphate. D-Ribulose 5-phosphate <=> D-Xylulose 5-phosphate (R01529, EC 5.1.3.1). Catalysed by ribulose-phosphate 3-epimerase: CKY39_02875.
(14) D-Ribulose 5-phosphate => D-Ribulose 1,5-bisphosphate. Reaction R01523. No gene is listed for this step.

[Further reactions]
* (S)-Malate <=> Pyruvate + CO2. (S)-Malate + NADP+ <=> Pyruvate + CO2 + NADPH + H+ (R00216, EC 1.1.1.40). Catalysed by malate dehydrogenase (oxaloacetate-decarboxylating)(NADP+): CKY39_10210, CKY39_24750, CKY39_32875.

[Compounds on the reference map, across all species]
H2O; CO2; Pyruvate; Oxaloacetate; L-Alanine; L-Aspartate; Phosphoenolpyruvate; D-Fructose 6-phosphate; Glycerone phosphate; D-Ribose 5-phosphate; D-Glyceraldehyde 3-phosphate; (S)-Malate; 3-Phospho-D-glycerate; D-Ribulose 5-phosphate; D-Xylulose 5-phosphate; 3-Phospho-D-glyceroyl phosphate; D-Erythrose 4-phosphate; D-Fructose 1,6-bisphosphate; Sedoheptulose 1,7-bisphosphate; D-Ribulose 1,5-bisphosphate; Sedoheptulose 7-phosphate

The pathway described above: Carbon fixation in photosynthetic organisms - Variovorax boronicumulans
KEGG pathway vbo00710
Class: Metabolism > Energy metabolism

[Modules complete in this genome]
* CAM (Crassulacean acid metabolism), dark (M00168)

[Related pathways]
* Glycolysis / Gluconeogenesis; Phenylalanine, tyrosine and tryptophan biosynthesis; Glyoxylate and dicarboxylate metabolism
